Clusters of the STRING functional association network
Organism: Azoarcus sp. CIB

Mostly uncharacterized, incl. Domain of unknown function (DUF932), and Regulation of ATP-dependent activity: AKU11268.1 (Phage/plasmid-like protein); AKU11269.1 (Von Willebrand factor type A); AKU11270.1 (MerR family transcriptional regulator); AKU11271.1 (Hypothetical protein); AKU11272.1 (Type I restriction-modification system specificity subunit); AKU11273.1 (Hypothetical protein); AKU11274.1 (Hypothetical protein); AKU11281.1 (Hypothetical protein); AKU11282.1 (ATPase, AAA family protein); AKU11283.1 (Hypothetical protein); AKU11284.1 (Putative transcriptional factor); AKU11285.1 (Putative dual specificity protein phosphatase)
Mixed, incl. Domain of unknown function (DUF932), and Regulation of ATP-dependent activity: AKU11268.1 (Phage/plasmid-like protein); AKU11269.1 (Von Willebrand factor type A); AKU11270.1 (MerR family transcriptional regulator); AKU11271.1 (Hypothetical protein); AKU11273.1 (Hypothetical protein); AKU11274.1 (Hypothetical protein)
Mixed, incl. Dual specificity phosphatase, catalytic domain, and WYL domain: AKU11272.1 (Type I restriction-modification system specificity subunit); AKU11281.1 (Hypothetical protein); AKU11282.1 (ATPase, AAA family protein); AKU11283.1 (Hypothetical protein); AKU11284.1 (Putative transcriptional factor); AKU11285.1 (Putative dual specificity protein phosphatase)
Mixed, incl. DoxX, and Tyrosine phosphatase family: AKU11445.1 (Hypothetical protein); AKU11446.1 (ABC transporter related protein); AKU11448.1 (DoxX protein); AKU11449.1 (Hypothetical protein); AKU11451.1 (Protein tyrosine/serine phosphatase); AKU11452.1 (Hypothetical protein)
Mixed, incl. ParE toxin of type II toxin-antitoxin system, parDE, and Toxin-antitoxin complex: AKU10034.1 (Helix-turn-helix motif); recC (Exodeoxyribonuclease V, gamma subunit); recB (Exodeoxyribonuclease V, beta subunit); AKU10063.1 (Hypothetical protein); vapC (PilT domain-containing protein); recD (Exodeoxyribonuclease V, alpha subunit); AKU10095.1 (Hypothetical protein); AKU10096.1 (Hypothetical protein); AKU11089.1 (Hypothetical protein); AKU11183.1 (Hypothetical protein); AKU11184.1 (Damage inducible-like protein, anti-RelE antitoxin); AKU11185.1 (RelE/StbE family addiction module toxin); AKU11212.1 (Hypothetical protein); AKU11213.1 (Phage-related integrase); AKU11214.1 (Hypothetical protein); AKU11215.1 (Putative conserved small protein-like); AKU11277.1 (Hypothetical protein); AKU11278.1 (Hypothetical protein); AKU11291.1 (Hypothetical protein); AKU11292.1 (Hypothetical protein); AKU11298.1 (Transcriptional regulator, XRE family); AKU11399.1 (Flavoprotein); AKU11400.1 (Plasmid stabilization system protein); AKU11401.1 (Prevent-host-death family protein); AKU11403.1 (NAD-dependent aldehyde dehydrogenase); AKU11404.1 (Hypothetical protein); AKU11405.1 (Prevent-host-death family protein); AKU11442.1 (Fic family protein); AKU12193.1 (Transcriptional regulator); AKU12194.1 (Poly(3-hydroxybutyrate) depolymerase); AKU12567.1 (Hypothetical protein); AKU12568.1 (Addiction module antidote protein); AKU13338.1 (Helix-turn-helix protein, CopG protein); AKU13860.1 (Hypothetical protein); AKU13861.1 (Hypothetical protein); AKU13862.1 (Addiction module antitoxin); AKU13863.1 (Hypothetical protein); AKU13866.1 (Hypothetical protein); AKU13867.1 (Hypothetical protein); AKU13990.1 (Putative serine protease); AKU13991.1 (Hypothetical protein); AKU13992.1 (Hypothetical protein); AKU14011.1 (Hypothetical protein); AKU14012.1 (Hypothetical protein); AKU14291.1 (Hypothetical protein); AKU14490.1 (Transposase); AKU14491.1 (Transcriptional regulator/antitoxin MazE); AKU14568.1 (Hypothetical protein); AKU14569.1 (Plasmid maintenance system killer protein); AKU14570.1 (Plasmid maintenance system antidote protein VapI)
Mixed, incl. Toxin-antitoxin complex, and Helix-turn-helix XRE-family like proteins: AKU10034.1 (Helix-turn-helix motif); recC (Exodeoxyribonuclease V, gamma subunit); recB (Exodeoxyribonuclease V, beta subunit); AKU10063.1 (Hypothetical protein); vapC (PilT domain-containing protein); recD (Exodeoxyribonuclease V, alpha subunit); AKU10095.1 (Hypothetical protein); AKU10096.1 (Hypothetical protein); AKU11089.1 (Hypothetical protein); AKU11183.1 (Hypothetical protein); AKU11184.1 (Damage inducible-like protein, anti-RelE antitoxin); AKU11185.1 (RelE/StbE family addiction module toxin); AKU11212.1 (Hypothetical protein); AKU11213.1 (Phage-related integrase); AKU11214.1 (Hypothetical protein); AKU11215.1 (Putative conserved small protein-like); AKU11277.1 (Hypothetical protein); AKU11278.1 (Hypothetical protein); AKU11298.1 (Transcriptional regulator, XRE family); AKU12567.1 (Hypothetical protein); AKU12568.1 (Addiction module antidote protein); AKU13860.1 (Hypothetical protein); AKU13861.1 (Hypothetical protein); AKU13862.1 (Addiction module antitoxin); AKU13863.1 (Hypothetical protein); AKU13866.1 (Hypothetical protein); AKU13867.1 (Hypothetical protein); AKU14011.1 (Hypothetical protein); AKU14012.1 (Hypothetical protein); AKU14291.1 (Hypothetical protein); AKU14490.1 (Transposase); AKU14491.1 (Transcriptional regulator/antitoxin MazE); AKU14568.1 (Hypothetical protein); AKU14569.1 (Plasmid maintenance system killer protein); AKU14570.1 (Plasmid maintenance system antidote protein VapI)
Mixed, incl. Exodeoxyribonuclease V complex, and Nucleotidyltransferase domain: recC (Exodeoxyribonuclease V, gamma subunit); recB (Exodeoxyribonuclease V, beta subunit); AKU10063.1 (Hypothetical protein); vapC (PilT domain-containing protein); recD (Exodeoxyribonuclease V, alpha subunit); AKU11089.1 (Hypothetical protein); AKU11212.1 (Hypothetical protein); AKU11213.1 (Phage-related integrase); AKU11214.1 (Hypothetical protein); AKU11215.1 (Putative conserved small protein-like); AKU11277.1 (Hypothetical protein); AKU11278.1 (Hypothetical protein); AKU12567.1 (Hypothetical protein); AKU12568.1 (Addiction module antidote protein); AKU13860.1 (Hypothetical protein); AKU13861.1 (Hypothetical protein); AKU13866.1 (Hypothetical protein); AKU13867.1 (Hypothetical protein); AKU14011.1 (Hypothetical protein); AKU14012.1 (Hypothetical protein); AKU14568.1 (Hypothetical protein); AKU14569.1 (Plasmid maintenance system killer protein); AKU14570.1 (Plasmid maintenance system antidote protein VapI)
Mixed, incl. Exodeoxyribonuclease V complex, and Nucleotidyltransferase domain: recC (Exodeoxyribonuclease V, gamma subunit); recB (Exodeoxyribonuclease V, beta subunit); AKU10063.1 (Hypothetical protein); vapC (PilT domain-containing protein); recD (Exodeoxyribonuclease V, alpha subunit); AKU11089.1 (Hypothetical protein); AKU11212.1 (Hypothetical protein); AKU11213.1 (Phage-related integrase); AKU11214.1 (Hypothetical protein); AKU11215.1 (Putative conserved small protein-like); AKU11277.1 (Hypothetical protein); AKU11278.1 (Hypothetical protein); AKU13860.1 (Hypothetical protein); AKU13861.1 (Hypothetical protein); AKU13866.1 (Hypothetical protein); AKU13867.1 (Hypothetical protein); AKU14011.1 (Hypothetical protein); AKU14012.1 (Hypothetical protein)
Mixed, incl. Nucleotidyltransferase domain, and Regulation of growth: AKU11212.1 (Hypothetical protein); AKU11213.1 (Phage-related integrase); AKU11214.1 (Hypothetical protein); AKU11215.1 (Putative conserved small protein-like); AKU11277.1 (Hypothetical protein); AKU11278.1 (Hypothetical protein); AKU13860.1 (Hypothetical protein); AKU13861.1 (Hypothetical protein); AKU13866.1 (Hypothetical protein); AKU13867.1 (Hypothetical protein); AKU14011.1 (Hypothetical protein); AKU14012.1 (Hypothetical protein)
Mixed, incl. Nucleotidyltransferase domain: AKU11277.1 (Hypothetical protein); AKU11278.1 (Hypothetical protein); AKU13860.1 (Hypothetical protein); AKU13861.1 (Hypothetical protein); AKU13866.1 (Hypothetical protein); AKU13867.1 (Hypothetical protein)
Exodeoxyribonuclease V complex, and Toxin: recC (Exodeoxyribonuclease V, gamma subunit); recB (Exodeoxyribonuclease V, beta subunit); AKU10063.1 (Hypothetical protein); vapC (PilT domain-containing protein); recD (Exodeoxyribonuclease V, alpha subunit)
Mixed, incl. Phage derived protein Gp49-like (DUF891), and Helix-turn-helix XRE-family like proteins: AKU12567.1 (Hypothetical protein); AKU12568.1 (Addiction module antidote protein); AKU14568.1 (Hypothetical protein); AKU14569.1 (Plasmid maintenance system killer protein); AKU14570.1 (Plasmid maintenance system antidote protein VapI)
Mixed, incl. Toxin-antitoxin complex, and Helix-turn-helix XRE-family like proteins: AKU10034.1 (Helix-turn-helix motif); AKU10095.1 (Hypothetical protein); AKU10096.1 (Hypothetical protein); AKU11183.1 (Hypothetical protein); AKU11184.1 (Damage inducible-like protein, anti-RelE antitoxin); AKU11185.1 (RelE/StbE family addiction module toxin); AKU11298.1 (Transcriptional regulator, XRE family); AKU13862.1 (Addiction module antitoxin); AKU13863.1 (Hypothetical protein); AKU14291.1 (Hypothetical protein); AKU14490.1 (Transposase); AKU14491.1 (Transcriptional regulator/antitoxin MazE)
Mixed, incl. Toxin-antitoxin complex, and Helix-turn-helix XRE-family like proteins: AKU10034.1 (Helix-turn-helix motif); AKU10095.1 (Hypothetical protein); AKU10096.1 (Hypothetical protein); AKU11298.1 (Transcriptional regulator, XRE family); AKU13862.1 (Addiction module antitoxin); AKU13863.1 (Hypothetical protein); AKU14291.1 (Hypothetical protein)
Amino sugar metabolic process, and Phosphoglucomutase/phosphomannomutase, C-terminal domain: murA (UDP-N-acetylglucosamine 1-carboxyvinyltransferase); glmM (Phosphoglucosamine mutase); glmS (Glucosamine--fructose-6-phosphate aminotransferase); glmU (UDP-N-acetylglucosamine pyrophosphorylase/diamine N-acetyltransferase); murB (UDP-N-acetylenolpyruvoylglucosamine reductase)
Mixed, incl. ParE toxin of type II toxin-antitoxin system, parDE, and Antitoxin Phd_YefM, type II toxin-antitoxin system: AKU11291.1 (Hypothetical protein); AKU11292.1 (Hypothetical protein); AKU11399.1 (Flavoprotein); AKU11400.1 (Plasmid stabilization system protein); AKU11401.1 (Prevent-host-death family protein); AKU11403.1 (NAD-dependent aldehyde dehydrogenase); AKU11404.1 (Hypothetical protein); AKU11405.1 (Prevent-host-death family protein); AKU11442.1 (Fic family protein); AKU12193.1 (Transcriptional regulator); AKU12194.1 (Poly(3-hydroxybutyrate) depolymerase); AKU13338.1 (Helix-turn-helix protein, CopG protein); AKU13990.1 (Putative serine protease); AKU13991.1 (Hypothetical protein); AKU13992.1 (Hypothetical protein)
Mixed, incl. Proline dehydrogenase activity, and Fic/DOC family: AKU11291.1 (Hypothetical protein); AKU11292.1 (Hypothetical protein); AKU11442.1 (Fic family protein); AKU12193.1 (Transcriptional regulator); AKU12194.1 (Poly(3-hydroxybutyrate) depolymerase); AKU13338.1 (Helix-turn-helix protein, CopG protein)
Antitoxin Phd_YefM, type II toxin-antitoxin system, and ParE toxin of type II toxin-antitoxin system, parDE: AKU11399.1 (Flavoprotein); AKU11400.1 (Plasmid stabilization system protein); AKU11401.1 (Prevent-host-death family protein); AKU11403.1 (NAD-dependent aldehyde dehydrogenase); AKU11404.1 (Hypothetical protein); AKU11405.1 (Prevent-host-death family protein)
Mixed, incl. Transposition, and DNA integration: AKU09909.1 (Integrase); AKU09910.1 (Transposase); AKU09911.1 (Transposase); dapF (Diaminopimelate epimerase); AKU10375.1 (Hypothetical protein); xerC (Tyrosine recombinase XerC); AKU10377.1 (Hypothetical protein); AKU10378.1 (SAM-dependent methyltransferase); AKU11037.1 (Hypothetical protein); AKU11038.1 (Integrase); AKU11039.1 (Transposase); AKU11040.1 (Transposase); AKU11042.1 (Transposase family protein); AKU11043.1 (ISPsy26, transposase orfB); AKU11044.1 (Integrase catalytic subunit); AKU11236.1 (Phage integrase); AKU11279.1 (Transposase, IS204/IS1001/IS1096/IS1165 family protein); AKU11352.1 (Transposase IS401); AKU11559.1 (Site-specific recombinase XerD); AKU12492.1 (Hypothetical protein); AKU12756.1 (Putative regulatory protein); AKU12757.1 (Phenylacetaldehyde dehydrogenase); AKU12758.1 (4-cresol dehydrogenase (Hydroxylating), flavoprotein subunit); AKU12759.1 (Hypothetical protein); AKU12760.1 (Cytochrome c, class I); AKU12761.1 (Integrase); AKU12762.1 (Hypothetical protein); AKU12763.1 (IS4 family transposase); AKU12764.1 (IS4 family transposase); AKU12766.1 (Hypothetical protein); AKU13308.1 (Hypothetical protein); AKU13620.1 (Cation efflux family protein); AKU13621.1 (Hypothetical protein); AKU14294.1 (IS4 family transposase); AKU14418.1 (IS4 family transposase); AKU14419.1 (IS4 family transposase); AKU14420.1 (Hypothetical protein); AKU14426.1 (Hypothetical protein); AKU14571.1 (Putative transposase)
Mixed, incl. DNA integration, and HUH transposase Y2 type: AKU09909.1 (Integrase); AKU09910.1 (Transposase); AKU09911.1 (Transposase); dapF (Diaminopimelate epimerase); AKU10375.1 (Hypothetical protein); xerC (Tyrosine recombinase XerC); AKU10377.1 (Hypothetical protein); AKU10378.1 (SAM-dependent methyltransferase); AKU11037.1 (Hypothetical protein); AKU11038.1 (Integrase); AKU11039.1 (Transposase); AKU11040.1 (Transposase); AKU11042.1 (Transposase family protein); AKU11043.1 (ISPsy26, transposase orfB); AKU11044.1 (Integrase catalytic subunit); AKU11236.1 (Phage integrase); AKU11279.1 (Transposase, IS204/IS1001/IS1096/IS1165 family protein); AKU11352.1 (Transposase IS401); AKU11559.1 (Site-specific recombinase XerD); AKU14571.1 (Putative transposase)
DNA integration, and HUH transposase Y2 type: AKU09909.1 (Integrase); AKU09910.1 (Transposase); AKU09911.1 (Transposase); AKU11037.1 (Hypothetical protein); AKU11038.1 (Integrase); AKU11039.1 (Transposase); AKU11040.1 (Transposase); AKU11042.1 (Transposase family protein); AKU11043.1 (ISPsy26, transposase orfB); AKU11044.1 (Integrase catalytic subunit); AKU11236.1 (Phage integrase); AKU11279.1 (Transposase, IS204/IS1001/IS1096/IS1165 family protein); AKU11352.1 (Transposase IS401); AKU11559.1 (Site-specific recombinase XerD); AKU14571.1 (Putative transposase)
Mixed, incl. HUH transposase Y2 type, and Tetratricopeptide repeat: AKU09909.1 (Integrase); AKU09910.1 (Transposase); AKU09911.1 (Transposase); AKU11037.1 (Hypothetical protein); AKU11038.1 (Integrase); AKU11039.1 (Transposase); AKU11040.1 (Transposase)
HTH-like domain, and Transposase: AKU11042.1 (Transposase family protein); AKU11043.1 (ISPsy26, transposase orfB); AKU11044.1 (Integrase catalytic subunit); AKU11352.1 (Transposase IS401); AKU14571.1 (Putative transposase)
Mixed, incl. DNA integration, and Putative RNA-binding Domain in PseudoUridine synthase and Archaeosine transglycosylase: dapF (Diaminopimelate epimerase); AKU10375.1 (Hypothetical protein); xerC (Tyrosine recombinase XerC); AKU10377.1 (Hypothetical protein); AKU10378.1 (SAM-dependent methyltransferase)
Mixed, incl. Transposase domain (DUF772), and RDD family: AKU12492.1 (Hypothetical protein); AKU12756.1 (Putative regulatory protein); AKU12757.1 (Phenylacetaldehyde dehydrogenase); AKU12758.1 (4-cresol dehydrogenase (Hydroxylating), flavoprotein subunit); AKU12759.1 (Hypothetical protein); AKU12760.1 (Cytochrome c, class I); AKU12761.1 (Integrase); AKU12762.1 (Hypothetical protein); AKU12763.1 (IS4 family transposase); AKU12764.1 (IS4 family transposase); AKU12766.1 (Hypothetical protein); AKU13308.1 (Hypothetical protein); AKU13620.1 (Cation efflux family protein); AKU13621.1 (Hypothetical protein); AKU14294.1 (IS4 family transposase); AKU14418.1 (IS4 family transposase); AKU14419.1 (IS4 family transposase); AKU14420.1 (Hypothetical protein); AKU14426.1 (Hypothetical protein)
Mixed, incl. RDD family, and (S)-2-hydroxy-acid oxidase activity: AKU12756.1 (Putative regulatory protein); AKU12757.1 (Phenylacetaldehyde dehydrogenase); AKU12758.1 (4-cresol dehydrogenase (Hydroxylating), flavoprotein subunit); AKU12759.1 (Hypothetical protein); AKU12760.1 (Cytochrome c, class I); AKU12761.1 (Integrase); AKU12762.1 (Hypothetical protein); AKU12763.1 (IS4 family transposase); AKU12764.1 (IS4 family transposase); AKU12766.1 (Hypothetical protein)
Mixed, incl. (S)-2-hydroxy-acid oxidase activity, and Diol catabolic process: AKU12756.1 (Putative regulatory protein); AKU12757.1 (Phenylacetaldehyde dehydrogenase); AKU12758.1 (4-cresol dehydrogenase (Hydroxylating), flavoprotein subunit); AKU12759.1 (Hypothetical protein); AKU12760.1 (Cytochrome c, class I)
Mixed, incl. RDD family, and DDE transposase sub-family: AKU12761.1 (Integrase); AKU12762.1 (Hypothetical protein); AKU12763.1 (IS4 family transposase); AKU12764.1 (IS4 family transposase); AKU12766.1 (Hypothetical protein)
Mixed, incl. Transposase domain (DUF772), and Dimerisation domain of Zinc Transporter: AKU12492.1 (Hypothetical protein); AKU13308.1 (Hypothetical protein); AKU13620.1 (Cation efflux family protein); AKU13621.1 (Hypothetical protein); AKU14294.1 (IS4 family transposase); AKU14418.1 (IS4 family transposase); AKU14419.1 (IS4 family transposase)
DEDD transposase family, and Transposition: AKU09912.1 (Transposase); AKU11342.1 (Putative transposase subunit); AKU11343.1 (Transposase); AKU11344.1 (NERD domain-containing protein); AKU11345.1 (Transposase IS116/IS110/IS902 family protein); AKU11346.1 (Hypothetical protein); AKU11560.1 (Transposase IS116/IS110/IS902 family protein); AKU11630.1 (Transposase); AKU13311.1 (Transposase); vapC-2 (PilT protein domain-containing protein); AKU13712.1 (Hypothetical protein); AKU13730.1 (Transposase); AKU14293.1 (Transposase); AKU14335.1 (Putative transposase); AKU14357.1 (Transposase); AKU14358.1 (Transposase); AKU14528.1 (Hypothetical protein); AKU14572.1 (Transposase)
Mixed, incl. DEDD transposase family, and Winged helix-turn helix: AKU09912.1 (Transposase); AKU11560.1 (Transposase IS116/IS110/IS902 family protein); AKU11630.1 (Transposase); AKU13311.1 (Transposase); vapC-2 (PilT protein domain-containing protein); AKU13712.1 (Hypothetical protein); AKU13730.1 (Transposase); AKU14293.1 (Transposase); AKU14335.1 (Putative transposase); AKU14357.1 (Transposase); AKU14358.1 (Transposase); AKU14528.1 (Hypothetical protein); AKU14572.1 (Transposase)
Mixed, incl. Toxin, and Protein carboxylation: AKU11560.1 (Transposase IS116/IS110/IS902 family protein); vapC-2 (PilT protein domain-containing protein); AKU13712.1 (Hypothetical protein); AKU14293.1 (Transposase); AKU14528.1 (Hypothetical protein)
Transposase sub-family, and DDE_Tnp_1-associated: AKU11630.1 (Transposase); AKU13311.1 (Transposase); AKU13730.1 (Transposase); AKU14335.1 (Putative transposase); AKU14572.1 (Transposase)
Mixed, incl. Nuclease-related domain, and DEDD transposase family: AKU11342.1 (Putative transposase subunit); AKU11343.1 (Transposase); AKU11344.1 (NERD domain-containing protein); AKU11345.1 (Transposase IS116/IS110/IS902 family protein); AKU11346.1 (Hypothetical protein)
Mixed, incl. Trypsin-like peptidase domain, and Cyclic nucleotide metabolic process: AKU11634.1 (Hypothetical protein); AKU11635.1 (Hypothetical protein); AKU11636.1 (Protease); AKU11637.1 (S2 family protease); AKU11638.1 (Putative protease); AKU11639.1 (Hypothetical protein); AKU11640.1 (Hypothetical protein); AKU13641.1 (cAMP phosphodiesterase)
Mixed, incl. protein-DNA covalent cross-linking: AKU11325.1 (Hypothetical protein); AKU11329.1 (Hypothetical protein); AKU11330.1 (Hypothetical protein); AKU11331.1 (Hypothetical protein); AKU11332.1 (Hypothetical protein)
Mostly uncharacterized, incl. Hydrolase activity, hydrolyzing O-glycosyl compounds, and Single-strand binding protein family: AKU12450.1 (Single-stranded DNA-binding protein); AKU12455.1 (Hypothetical protein); AKU12456.1 (Chromosome partitioning-like protein); AKU12457.1 (Hypothetical protein); AKU12459.1 (Hypothetical protein); AKU12461.1 (Hypothetical protein); AKU12462.1 (Hypothetical protein); AKU12463.1 (Hypothetical protein); AKU12464.1 (Hypothetical protein); AKU12468.1 (Hypothetical protein); AKU12469.1 (Hypothetical protein); AKU12470.1 (Hypothetical protein); AKU12471.1 (Hypothetical protein); AKU12472.1 (Hypothetical protein); AKU12474.1 (Hypothetical protein); AKU12476.1 (Hypothetical protein); AKU12480.1 (Hypothetical protein); AKU12481.1 (Hypothetical protein); AKU12498.1 (Hypothetical protein); AKU12499.1 (Hypothetical protein); AKU12502.1 (Hypothetical protein); AKU13900.1 (Single-strand DNA-binding protein); AKU14336.1 (Hypothetical protein); AKU14340.1 (Hypothetical protein); AKU14342.1 (Hypothetical protein); AKU14343.1 (Hypothetical protein); AKU14346.1 (Hypothetical protein); AKU14347.1 (Hypothetical protein); AKU14348.1 (Hypothetical protein); AKU14349.1 (Hypothetical protein); AKU14350.1 (Hypothetical protein); AKU14351.1 (Hypothetical protein); AKU14353.1 (Hypothetical protein); AKU14355.1 (Hypothetical protein); AKU14421.1 (Membrane protein); AKU14422.1 (Hypothetical protein); AKU14423.1 (Hypothetical protein); AKU14424.1 (Lytic transglycosylase); AKU14425.1 (Integrating conjugative element protein, PFL_4693 family); AKU14427.1 (Hypothetical protein); AKU14429.1 (Hypothetical protein); AKU14430.1 (Hypothetical protein); AKU14431.1 (Hypothetical protein); AKU14438.1 (Hypothetical protein); AKU14448.1 (DNA topoisomerase III); AKU14449.1 (ssDNA-binding protein); AKU14451.1 (Hypothetical protein); AKU14453.1 (Hypothetical protein); AKU14454.1 (Hypothetical protein); AKU14455.1 (Hypothetical protein); AKU14457.1 (Chromosome partitioning protein); AKU14458.1 (Phage transcriptional regulator, AlpA)
Mostly uncharacterized, incl. Hydrolase activity, hydrolyzing O-glycosyl compounds, and TraU protein: AKU12455.1 (Hypothetical protein); AKU12456.1 (Chromosome partitioning-like protein); AKU12457.1 (Hypothetical protein); AKU12459.1 (Hypothetical protein); AKU12461.1 (Hypothetical protein); AKU12462.1 (Hypothetical protein); AKU12463.1 (Hypothetical protein); AKU12464.1 (Hypothetical protein); AKU12468.1 (Hypothetical protein); AKU12469.1 (Hypothetical protein); AKU12470.1 (Hypothetical protein); AKU12471.1 (Hypothetical protein); AKU12472.1 (Hypothetical protein); AKU12474.1 (Hypothetical protein); AKU12476.1 (Hypothetical protein); AKU12480.1 (Hypothetical protein); AKU12481.1 (Hypothetical protein); AKU12498.1 (Hypothetical protein); AKU12499.1 (Hypothetical protein); AKU12502.1 (Hypothetical protein); AKU14336.1 (Hypothetical protein); AKU14340.1 (Hypothetical protein); AKU14342.1 (Hypothetical protein); AKU14343.1 (Hypothetical protein); AKU14346.1 (Hypothetical protein); AKU14347.1 (Hypothetical protein); AKU14348.1 (Hypothetical protein); AKU14349.1 (Hypothetical protein); AKU14350.1 (Hypothetical protein); AKU14351.1 (Hypothetical protein); AKU14353.1 (Hypothetical protein); AKU14355.1 (Hypothetical protein); AKU14421.1 (Membrane protein); AKU14422.1 (Hypothetical protein); AKU14423.1 (Hypothetical protein); AKU14424.1 (Lytic transglycosylase); AKU14425.1 (Integrating conjugative element protein, PFL_4693 family); AKU14427.1 (Hypothetical protein); AKU14438.1 (Hypothetical protein); AKU14451.1 (Hypothetical protein); AKU14453.1 (Hypothetical protein); AKU14454.1 (Hypothetical protein); AKU14455.1 (Hypothetical protein); AKU14457.1 (Chromosome partitioning protein); AKU14458.1 (Phage transcriptional regulator, AlpA)
Mostly uncharacterized, incl. Hydrolase activity, hydrolyzing O-glycosyl compounds, and TraU protein: AKU12459.1 (Hypothetical protein); AKU12461.1 (Hypothetical protein); AKU12462.1 (Hypothetical protein); AKU12463.1 (Hypothetical protein); AKU12464.1 (Hypothetical protein); AKU12468.1 (Hypothetical protein); AKU12469.1 (Hypothetical protein); AKU12470.1 (Hypothetical protein); AKU12471.1 (Hypothetical protein); AKU12472.1 (Hypothetical protein); AKU12474.1 (Hypothetical protein); AKU12476.1 (Hypothetical protein); AKU12480.1 (Hypothetical protein); AKU12481.1 (Hypothetical protein); AKU14336.1 (Hypothetical protein); AKU14340.1 (Hypothetical protein); AKU14342.1 (Hypothetical protein); AKU14343.1 (Hypothetical protein); AKU14346.1 (Hypothetical protein); AKU14347.1 (Hypothetical protein); AKU14348.1 (Hypothetical protein); AKU14349.1 (Hypothetical protein); AKU14350.1 (Hypothetical protein); AKU14351.1 (Hypothetical protein); AKU14353.1 (Hypothetical protein); AKU14355.1 (Hypothetical protein); AKU14421.1 (Membrane protein); AKU14422.1 (Hypothetical protein); AKU14423.1 (Hypothetical protein); AKU14424.1 (Lytic transglycosylase); AKU14425.1 (Integrating conjugative element protein, PFL_4693 family); AKU14427.1 (Hypothetical protein); AKU14451.1 (Hypothetical protein); AKU14453.1 (Hypothetical protein); AKU14454.1 (Hypothetical protein); AKU14455.1 (Hypothetical protein); AKU14457.1 (Chromosome partitioning protein); AKU14458.1 (Phage transcriptional regulator, AlpA)
